1354300.3 (emmamglass/ProbioticsAndWomensHealth): Nicotinate and nicotinamide metabolism
Organism: Peptoniphilus mikwangii
13 reactions and 17 genes.
The model file names no subsystems; reactions are grouped by the subsystem or pathway that their identifiers have in BiGG, VMH, KEGG or MetaCyc, so a group may be only a fragment of its pathway.
Identifiers like ped:ING2D1G_0516 are KEGG genes, often of other species, which seem to stand in for this genome's matching genes.

reaction | equation | compartment | EC | gene rule | PMID
Rxnbwi-19.X | ATP + NAD <=> NADP + ADP + H+ | cytosol | 2.7.1.23 | ped:ING2D1G_0516 | -
Nicotinate Phosphoribosyltransferase | Nicotinate ribonucleotide + PPi <=> PRPP + Niacin | cytosol | 2.4.2.11 | aaxa:NCTC10138_01451 or ped:ING2D1G_1332 | -
Nicotinamidase | Nicotinamide + H2O <=> NH3 + Niacin | cytosol | 3.5.1.19, 3.5.1.4 | ped:ING2D1G_0042 | -
nicotinate:NADP+ 6-oxidoreductase (hydroxylating) | NADP + H2O + Niacin <=> NADPH + 6-Hydroxynicotinate + H+ | cytosol | 1.17.1.5 | cpat:CLPA_c02870 | -
Nicotinate D-ribonucleoside:orthophosphate ribosyltransferase | Nicotinate D-ribonucleoside + Phosphate <=> H+ + Niacin + Ribose 1-phosphate | cytosol | 2.4.2.1 | lbw:C3V36_13045 or ped:ING2D1G_0259 or fma:FMG_0404 | -
N-Ribosylnicotinamide:orthophosphate ribosyltransferase | Phosphate + N-Ribosylnicotinamide <=> H+ + Nicotinamide + Ribose 1-phosphate | cytosol | 2.4.2.1 | lbw:C3V36_13045 or ped:ING2D1G_0259 or fma:FMG_0404 | -
Nicotinamide ribonucleotide phosphohydrolase | Nicotinamide ribonucleotide + H2O <=> N-Ribosylnicotinamide + Phosphate | cytosol | 3.1.3.5 | piv:NCTC13079_01067 or ped:ING2D1G_1448 or mdv:C5Q96_06450 | -
ATP:N-ribosylnicotinamide 5'-phosphotransferase | ATP + N-Ribosylnicotinamide <=> ADP + H+ + Nicotinamide ribonucleotide | cytosol | 2.7.1.22 | smf:Smon_0517 | -
Atp:Nicotinamide-Nucleotide Adenylyltransferase, Nucleus | ATP + Nicotinamide ribonucleotide <=> NAD + PPi | cytosol | 2.7.7.1, 2.7.7.18 | clt:CM240_1495 or ped:ING2D1G_0395 or smf:Smon_0517 or mul:MUL_3692 | -
Nicotinamide-D-ribonucleotide amidohydrolase | H2O + Nicotinamide ribonucleotide <=> NH3 + Nicotinate ribonucleotide | cytosol | 3.5.1.42 | ped:ING2D1G_0785 | -
Nicotinate D-ribonucleotide phosphohydrolase | H2O + Nicotinate ribonucleotide => Nicotinate D-ribonucleoside + Phosphate | cytosol | 3.1.3.5 | piv:NCTC13079_01067 or ped:ING2D1G_1448 or mdv:C5Q96_06450 | -
Atp:Nicotinamide-Nucleotide Adenylyltransferase, Nucleus | ATP + Nicotinate ribonucleotide => Deamido-NAD + PPi | cytosol | 2.7.7.1, 2.7.7.18 | clt:CM240_1495 or ped:ING2D1G_0395 or smf:Smon_0517 or mul:MUL_3692 | -
Nad(+) Synthetase | ATP + NH3 + Deamido-NAD => NAD + PPi + AMP + 2 H+ | cytosol | 6.3.1.5, 6.3.5.1 | ped:ING2D1G_0475 | -

Genes: aaxa:NCTC10138_01451, ped:ING2D1G_1332, ped:ING2D1G_0042, piv:NCTC13079_01067, ped:ING2D1G_1448, mdv:C5Q96_06450, cpat:CLPA_c02870, clt:CM240_1495, ped:ING2D1G_0395, smf:Smon_0517, mul:MUL_3692, ped:ING2D1G_0516, lbw:C3V36_13045, ped:ING2D1G_0259, fma:FMG_0404, ped:ING2D1G_0475, ped:ING2D1G_0785